AGORA2 Pelomonas saccharophila DSM 654: Tryptophan metabolism
Organism: Pelomonas saccharophila DSM 654
12 reactions and 17 genes.
Reactions are grouped by the subsystem they have in other AGORA2 strains.

- 2 Acetyl-CoA <-> Acetoacetyl-CoA + Coenzyme A in the cytoplasm. Acetyl Coenzyme A C-Acetyltransferase (EC 2.3.1.9), encoded by Pelomonas_saccharophila_DSM_654__.RAST.CDS.1207 or Pelomonas_saccharophila_DSM_654__.RAST.CDS.1488 or Pelomonas_saccharophila_DSM_654__.RAST.CDS.1268 or Pelomonas_saccharophila_DSM_654__.RAST.CDS.2202 or Pelomonas_saccharophila_DSM_654__.RAST.CDS.3898 or Pelomonas_saccharophila_DSM_654__.RAST.CDS.1268 or Pelomonas_saccharophila_DSM_654__.RAST.CDS.1207 or Pelomonas_saccharophila_DSM_654__.RAST.CDS.1488 or Pelomonas_saccharophila_DSM_654__.RAST.CDS.2818 or Pelomonas_saccharophila_DSM_654__.RAST.CDS.46 or Pelomonas_saccharophila_DSM_654__.RAST.CDS.3898 or Pelomonas_saccharophila_DSM_654__.RAST.CDS.2202. Rhea 21039; KEGG R00238; MetaNetX MNXR95194.
- chorismate + L-glutamine -> anthranilate + L-glutamate + proton + Pyruvate in the cytoplasm. anthranilate synthase (EC 4.1.3.27), encoded by Pelomonas_saccharophila_DSM_654__.RAST.CDS.2411 and Pelomonas_saccharophila_DSM_654__.RAST.CDS.2410. MetaNetX MNXR32743.
- anthranilate + 5-Phospho-alpha-D-ribose 1-diphosphate -> Diphosphate + N-(5-Phospho-D-ribosyl)anthranilate in the cytoplasm. anthranilate phosphoribosyltransferase (EC 2.4.2.18), encoded by Pelomonas_saccharophila_DSM_654__.RAST.CDS.2413. MetaNetX MNXR68365.
- N-(5-Phospho-D-ribosyl)anthranilate <-> 1-(2-Carboxyphenylamino)-1-deoxy-D-ribulose 5-phosphate in the cytoplasm. phosphoribosylanthranilate isomerase (EC 5.3.1.24), encoded by Pelomonas_saccharophila_DSM_654__.RAST.CDS.564. MetaNetX MNXR4422.
- 1-(2-Carboxyphenylamino)-1-deoxy-D-ribulose 5-phosphate + proton -> C-(3-Indolyl)-glycerol 3-phosphate + Carbon dioxide + Water in the cytoplasm. indole-3-glycerol-phosphate synthase (EC 4.1.1.48), encoded by Pelomonas_saccharophila_DSM_654__.RAST.CDS.2414. MetaNetX MNXR3091.
- C-(3-Indolyl)-glycerol 3-phosphate + L-serine -> Glyceraldehyde 3-phosphate + Water + L-tryptophan in the cytoplasm. tryptophan synthase (indoleglycerol phosphate) (EC 4.2.1.20), encoded by Pelomonas_saccharophila_DSM_654__.RAST.CDS.565 and Pelomonas_saccharophila_DSM_654__.RAST.CDS.566. MetaNetX MNXR7565.
- C-(3-Indolyl)-glycerol 3-phosphate <-> Glyceraldehyde 3-phosphate + Indole in the cytoplasm. (1S,2R)-1-C-(indol-3-yl)glycerol 3-phosphate (EC 4.2.1.20), encoded by Pelomonas_saccharophila_DSM_654__.RAST.CDS.566 and Pelomonas_saccharophila_DSM_654__.RAST.CDS.565. MetaNetX MNXR9546.
- Indole + L-serine -> Water + L-tryptophan in the cytoplasm. tryptophan synthase (indole) (EC 4.2.1.122, 4.2.1.20), encoded by Pelomonas_saccharophila_DSM_654__.RAST.CDS.565 and Pelomonas_saccharophila_DSM_654__.RAST.CDS.566.
- O2 + L-tryptophan -> N-formyl-L-kynurenine in the cytoplasm. L-Tryptophan:Oxygen 2, 3-Oxidoreductase (Decyclizing) (EC 1.13.11.11, 1.13.11.52), encoded by Pelomonas_saccharophila_DSM_654__.RAST.CDS.1931. KEGG R00678; MetaNetX MNXR104944.
- N-formyl-L-kynurenine + Water -> L-kynurenine + Formate + proton in the cytoplasm. N-Formyl-L-Kynurenine Amidohydrolase (EC 3.5.1.9), encoded by Pelomonas_saccharophila_DSM_654__.RAST.CDS.1929. Rhea 13012; KEGG R01959; MetaNetX MNXR99596.
- chorismate + Ammonium -> anthranilate + Water + proton + Pyruvate in the cytoplasm. anthranilate synthase 2 (EC 4.1.3.27), encoded by Pelomonas_saccharophila_DSM_654__.RAST.CDS.2411 and Pelomonas_saccharophila_DSM_654__.RAST.CDS.2410. MetaNetX MNXR81688.
- Water + 3-hydroxy-L-kynurenine -> 3-hydroxyanthranilate + L-alanine in the cytoplasm. 3-Hydroxy-L-Kynurenine Hydrolase (EC 3.7.1.3), encoded by Pelomonas_saccharophila_DSM_654__.RAST.CDS.1930. Rhea 25146; KEGG R02668; MetaNetX MNXR100656.

Genes: Pelomonas_saccharophila_DSM_654__.RAST.CDS.1207, Pelomonas_saccharophila_DSM_654__.RAST.CDS.1488, Pelomonas_saccharophila_DSM_654__.RAST.CDS.1268, Pelomonas_saccharophila_DSM_654__.RAST.CDS.2202, Pelomonas_saccharophila_DSM_654__.RAST.CDS.3898, Pelomonas_saccharophila_DSM_654__.RAST.CDS.2818, Pelomonas_saccharophila_DSM_654__.RAST.CDS.46, Pelomonas_saccharophila_DSM_654__.RAST.CDS.2413, Pelomonas_saccharophila_DSM_654__.RAST.CDS.2411, Pelomonas_saccharophila_DSM_654__.RAST.CDS.2410, Pelomonas_saccharophila_DSM_654__.RAST.CDS.1929, Pelomonas_saccharophila_DSM_654__.RAST.CDS.1930, Pelomonas_saccharophila_DSM_654__.RAST.CDS.2414, Pelomonas_saccharophila_DSM_654__.RAST.CDS.564, Pelomonas_saccharophila_DSM_654__.RAST.CDS.1931, Pelomonas_saccharophila_DSM_654__.RAST.CDS.565, Pelomonas_saccharophila_DSM_654__.RAST.CDS.566